EMBL GEMs Moritella viscosa: 4 hydroxyphenylacetate catabolism
Organism: Moritella viscosa
4 reactions and 2 genes.
The model file names no subsystems; reactions are grouped by the subsystem or pathway that their identifiers have in BiGG, VMH, KEGG or MetaCyc, so a group may be only a fragment of its pathway.

reaction | equation | compartment | EC | gene rule | PMID
4HOXPACMOF: 4 hydroxyphenylacetate 3 monooxygenase FADH2 | FADH2 + O2 + 4-Hydroxyphenylacetate => FAD + H2O + 3-4-Dihydroxyphenylacetate | cytosol | 1.14.14.9 | WP_045109958.1 | -
DHPDO: 3 4 dihydroxyphenylacetate 2 3 dioxygenase | O2 + 3-4-Dihydroxyphenylacetate => H+ + 2-Hydroxy-5-carboxymethylmuconate-Semialdehyde | cytosol | 1.13.11.15 | - | -
CMHMI: 5 carboxymethyl 2 hydroxymuconate delta isomerase | 5-Carboxymethyl-2-hydroxymuconate => 5-Carboxy-2-oxohept-3-enedioate | cytosol | 5.3.3.10 | - | -
OPTCCL: 5 carboxy 2 oxohept 3 enedioate decarboxylation | H+ + 5-Carboxy-2-oxohept-3-enedioate => CO2 + 2-Hydroxyhepta-2-4-dienedioate | cytosol | - | WP_045112526.1 | -